# Arginine biosynthesis - Corynebacterium felinum
KEGG pathway cfeu00220
Organism: Corynebacterium felinum (Prokaryotes > Bacteria > Actinomycetota > Corynebacterium)
The steps and any description are KEGG's general ones. This genome's genes are matched to them by orthology.
Class: Metabolism > Amino acid metabolism

## Ornithine biosynthesis, glutamate => ornithine (module M00028, complete in this genome)
1. L-Glutamate => N-Acetyl-L-glutamate. Acetyl-CoA + L-Glutamate <=> CoA + N-Acetyl-L-glutamate (R00259, EC 2.3.1.1). Catalysed by glutamate N-acetyltransferase / amino-acid N-acetyltransferase: argJ (CFELI_06300); N-acetylglutamate synthase: CFELI_12395.
2. N-Acetyl-L-glutamate => N-Acetyl-L-glutamate 5-phosphate. ATP + N-Acetyl-L-glutamate <=> ADP + N-Acetyl-L-glutamate 5-phosphate (R02649, EC 2.7.2.8). Catalysed by acetylglutamate kinase: argB (CFELI_06305).
3. N-Acetyl-L-glutamate 5-phosphate => N-Acetyl-L-glutamate 5-semialdehyde. N-Acetyl-L-glutamate 5-semialdehyde + Orthophosphate + NADP+ <=> N-Acetyl-L-glutamate 5-phosphate + NADPH + H+ (R03443, EC 1.2.1.38). Catalysed by N-acetyl-gamma-glutamyl-phosphate reductase: argC (CFELI_06295).
4. N-Acetyl-L-glutamate 5-semialdehyde => N-Acetylornithine. N-Acetylornithine + 2-Oxoglutarate <=> N-Acetyl-L-glutamate 5-semialdehyde + L-Glutamate (R02283, EC 2.6.1.11). Catalysed by acetylornithine/N-succinyldiaminopimelate aminotransferase: argD (CFELI_06310).
5. N-Acetylornithine <=> L-Ornithine. N-Acetylornithine + L-Glutamate <=> L-Ornithine + N-Acetyl-L-glutamate (R02282, EC 2.3.1.35). Catalysed by glutamate N-acetyltransferase / amino-acid N-acetyltransferase: argJ.

## Arginine biosynthesis, ornithine => arginine (module M00844, complete in this genome)
1. Carbamoyl phosphate + L-Ornithine => L-Citrulline. Carbamoyl phosphate + L-Ornithine <=> Orthophosphate + L-Citrulline (R01398, EC 2.1.3.3). Catalysed by ornithine carbamoyltransferase: argF (CFELI_06315).
2. L-Citrulline + L-Aspartate => N-(L-Arginino)succinate. ATP + L-Citrulline + L-Aspartate <=> AMP + Diphosphate + N-(L-Arginino)succinate (R01954, EC 6.3.4.5). Catalysed by argininosuccinate synthase: argG (CFELI_06325).
3. N-(L-Arginino)succinate => L-Arginine + Fumarate. N-(L-Arginino)succinate <=> Fumarate + L-Arginine (R01086, EC 4.3.2.1). Catalysed by argininosuccinate lyase: argH (CFELI_06330).

## Ornithine-ammonia cycle (module M00978, partly present)
1. Ammonia => L-Glutamine. ATP + L-Glutamate + Ammonia <=> ADP + Orthophosphate + L-Glutamine (R00253, EC 6.3.1.2). Catalysed by glutamine synthetase: glnA1 (CFELI_09675), glnA2 (CFELI_09790).
2. L-Glutamine => Carbamoyl phosphate. 2 ATP + L-Glutamine + HCO3- + H2O <=> 2 ADP + Orthophosphate + L-Glutamate + Carbamoyl phosphate (R00575, EC 6.3.5.5). Catalysed by carbamoyl-phosphate synthase large subunit: carB2 (CFELI_07440); carbamoyl-phosphate synthase small subunit: carA1 (CFELI_07445).
3. Carbamoyl phosphate => L-Citrulline. Reaction R01398 (argF), as in step 1 of module M00844.
4. L-Citrulline => N-(L-Arginino)succinate. Reaction R01954 (argG), as in step 2 of module M00844.
5. N-(L-Arginino)succinate => L-Arginine. Reaction R01086 (argH), as in step 3 of module M00844.
6. L-Arginine => CO2 + Ammonia. Reaction R13308. No gene is listed for this step.

## Further reactions
  L-Glutamate <=> Ammonia. L-Glutamate + NADP+ + H2O <=> 2-Oxoglutarate + Ammonia + NADPH + H+ (R00248, EC 1.4.1.4). Catalysed by glutamate dehydrogenase (NADP+): gdhA (CFELI_08910).
  L-Glutamine => Ammonia. L-Glutamine + H2O <=> L-Glutamate + Ammonia (R00256, EC 3.5.1.2, 6.3.5.5). Catalysed by carbamoyl-phosphate synthase large subunit: carB2; carbamoyl-phosphate synthase small subunit: carA1; phosphoribosylformylglycinamidine synthase subunit PurQ / glutaminase: purQ (CFELI_11715).
  2-Oxoglutarate => L-Glutamate. L-Alanine + 2-Oxoglutarate <=> Pyruvate + L-Glutamate (R00258, EC 2.6.1.2). Catalysed by alanine-synthesizing transaminase: alaA (CFELI_12840).

## Compounds on the reference map, across all species
CO2; Ammonia; L-Glutamate; 2-Oxoglutarate; L-Aspartate; L-Arginine; L-Glutamine; L-Ornithine; Urea; Fumarate; Carbamoyl phosphate; L-Citrulline; N-Acetylornithine; N-Acetyl-L-glutamate; Urea-1-carboxylate; N-Acetyl-L-glutamate 5-semialdehyde; N-(L-Arginino)succinate; N-Acetyl-L-glutamate 5-phosphate; N-Acetyl-L-citrulline; LysW-L-glutamate; LysW-L-glutamyl 5-phosphate; LysW-L-glutamate 5-semialdehyde; LysW-L-ornithine

## Modules complete in this genome
  Ornithine biosynthesis, glutamate => ornithine (M00028)
  Arginine biosynthesis, ornithine => arginine (M00844)

## Related pathways
  Citrate cycle (TCA cycle); Pyrimidine metabolism; Alanine, aspartate and glutamate metabolism; Arginine and proline metabolism; D-Amino acid metabolism; Nitrogen metabolism
